MapMan bin: Nutrient uptake > phosphorus assimilation > phosphate homeostasis > E3 ubiquitin ligase (NLA)
Species: Vanilla planifolia
Database: MapMan bin assignment (PLAZA 5.0)
Identifier: 25.3.3.2
Parent bin: Nutrient uptake > phosphorus assimilation > phosphate homeostasis

Genes assigned to this bin (2):
- HPP92_000410
- HPP92_013931
